Selenocysteinyl-tRNA(Sec) biosynthesis in Candidatus Cryosericum odellii

Class: Aminoacyl-tRNA biosynthesis. Proteins placed by automatic annotation (unreviewed entries).

Sub-pathway: L-seryl-tRNA(Sec) from L-serine and tRNA(Sec)
Step 1 of 1: serine--tRNA ligase (EC 6.1.1.11). Genes: serS (SMC6_03790, A0A398DBV9)
  tRNA(Sec) + L-serine + ATP = L-seryl-tRNA(Sec) + AMP + diphosphate + H(+) [RHEA:42580]
  tRNA(Ser) + L-serine + ATP = L-seryl-tRNA(Ser) + AMP + diphosphate + H(+) [RHEA:12292]
